Glycogen biosynthesis in Colletotrichum fioriniae PJ7

Class: Glycan biosynthesis. Proteins placed by automatic annotation (unreviewed entries).

Member: glycogen(starch) synthase (EC 2.4.1.11). Genes: CFIO01_08925 (A0A010QKE8)
  [(1->4)-alpha-D-glucosyl](n) + UDP-alpha-D-glucose = [(1->4)-alpha-D-glucosyl](n+1) + UDP + H(+) [RHEA:18549]
Other members. Genes: CFIO01_05568 (A0A010RM41), CFIO01_10691 (A0A010S4Y6)
